Pathway: Various types of N-glycan biosynthesis - Salmo salar (Atlantic salmon)
KEGG pathway sasa00513
Organism: Salmo salar (Atlantic salmon) (Eukaryotes > Animals > Fishes > other Teleostei)
Derived from the reference map by orthology, which does not show that the pathway is active here.
Class: Metabolism > Glycan biosynthesis and metabolism

Reactions
* (Glc)3 (GlcNAc)2 (Man)9 (PP-Dol)1 + Protein asparagine => Dolichyl diphosphate + (Glc)3 (GlcNAc)2 (Man)9 (Asn)1. Protein asparagine + G00008 <=> Dolichyl diphosphate + G00009 (R05976, EC 2.4.99.18). Catalysed by dolichyl-diphosphooligosaccharide---protein glycosyltransferase subunit 4: OST4 (106571077); dolichyl-diphosphooligosaccharide---protein glycosyltransferase: stt3a (100196703), 106570075, STT3B (106588202), 106603544, 106606144; dolichyl-diphosphooligosaccharide---protein glycosyltransferase subunit 1 (ribophorin I): 106596931; dolichyl-diphosphooligosaccharide---protein glycosyltransferase subunit DAD1/OST2: dad1 (100846962), DAD1 (106613943); dolichyl-diphosphooligosaccharide---protein glycosyltransferase subunit DDOST/WBP1: ddost (106566864); dolichyl-diphosphooligosaccharide---protein glycosyltransferase subunit MAGT1/TUSC3: 106592046, tusc3 (106602198), 106604089; oligosaccharyltransferase complex subunit OSTC: U527 (106577458); dolichyl-diphosphooligosaccharide--protein glycosyltransferase subunit KCP2: kcp2 (100195729), KCP2 (106574234), 106605672.
* (GlcNAc)2 (Man)9 (Asn)1 => (GlcNAc)2 (Man)8 (Asn)1. H2O + G00011 <=> D-Mannose + G10694 (R06722, EC 3.2.1.209). Catalysed by endoplasmic reticulum Man9GlcNAc2 1,2-alpha-mannosidase: man1b1a (106563131), 106579997, 106585427.
* (GlcNAc)2 (Man)8 (Asn)1 => (GlcNAc)2 (Man)5 (Asn)1. G10694 + 3 H2O <=> G00012 + 3 D-Mannose (R12479, EC 3.2.1.113). Catalysed by mannosyl-oligosaccharide alpha-1,2-mannosidase: 106570376, 106571376, 106582087, 106582899, man1a2 (106586607), 106605146, man1a1 (106607779).
* (GlcNAc)2 (Man)5 (Asn)1 => (GlcNAc)3 (Man)5 (Asn)1. UDP-N-acetyl-D-glucosamine + G00012 <=> UDP + G00013 (R05983, EC 2.4.1.101). Catalysed by alpha-1,3-mannosyl-glycoprotein beta-1,2-N-acetylglucosaminyltransferase: mgat1 (100196739), 106570655, mgat1a (106582341), mgat1b (106589048).
* (GlcNAc)3 (Man)5 (Asn)1 => (GlcNAc)3 (Man)3 (Asn)1. G00013 + 2 H2O <=> G00014 + 2 alpha-D-Mannose (R05984, EC 3.2.1.114). Catalysed by alpha-mannosidase II: 106561301, man2a1 (106562091), 106568341, man2a2 (106573342).
* (GlcNAc)3 (Man)3 (Asn)1 => (GlcNAc)4 (Man)3 (Asn)1. UDP-N-acetyl-D-glucosamine + G00014 <=> UDP + G00015 (R05985, EC 2.4.1.143). Catalysed by alpha-1,6-mannosyl-glycoprotein beta-1,2-N-acetylglucosaminyltransferase: mgat2 (100195434), 106571466, 106571583, 106607880.
* (GlcNAc)4 (Man)3 (Asn)1 => Core fucose. GDP-L-fucose + G00015 <=> GDP + Core fucose (R05988, EC 2.4.1.68). Catalysed by glycoprotein 6-alpha-L-fucosyltransferase: 106571665, 106602554, 106608211, fut8a (106611223).
* Core fucose => (Gal)2 (GlcNAc)4 (LFuc)1 (Man)3 (Asn)1. 2 UDP-D-galactose + Core fucose <=> 2 UDP + G00017 (R05989, EC 2.4.1.38). Catalysed by beta-1,4-galactosyltransferase 1: 106597479, 106602598, 106602599, 106604638, 106611645; beta-1,4-galactosyltransferase 2: 106569086, 106599387; beta-1,4-galactosyltransferase 3: b4galt3 (106566510), 106582539, 106605235.
* (GlcNAc)3 (Man)3 (Asn)1 => (GlcNAc)3 (LFuc)1 (Man)3 (Asn)1. GDP-L-fucose + G00014 <=> GDP + G10770 (R09319, EC 2.4.1.68). Catalysed by glycoprotein 6-alpha-L-fucosyltransferase: 106571665, 106602554, 106608211, fut8a.
* (Gal)1 (GlcNAc)3 (LFuc)1 (Man)3 (Asn)1 => (Gal)1 (GlcNAc)2 (LFuc)1 (Man)3 (Asn)1. G13057 + H2O <=> N-Acetyl-D-glucosamine + G13058 (R09323, EC 3.2.1.52). Catalysed by hexosaminidase: hexd (106589463), 106601782, 106606695.
* UDP-N-acetyl-D-glucosamine + N-Acetyl-D-glucosaminyldiphosphodolichol <=> UDP + N,N'-Chitobiosyldiphosphodolichol (R05970, EC 2.4.1.141). Catalysed by beta-1,4-N-acetylglucosaminyltransferase: zgc:92907 (100196090), 106563668, alg13 (106602945), 106604701; beta-1,4-N-acetylglucosaminyltransferase: alg14 (100286609).
* GDP-D-mannose + N,N'-Chitobiosyldiphosphodolichol <=> GDP + G00003 (R05972, EC 2.4.1.142). Catalysed by beta-1,4-mannosyltransferase: alg1 (106565682), 106594383.
* GDP-D-mannose + G00003 <=> GDP + G00004 (R05973, EC 2.4.1.132). Catalysed by alpha-1,3/alpha-1,6-mannosyltransferase: alg2 (106574526), 106606060.
* UDP-N-acetyl-D-glucosamine + G00015 <=> UDP + G00020 (R05987, EC 2.4.1.145). Catalysed by alpha-1,3-mannosylglycoprotein beta-1,4-N-acetylglucosaminyltransferase A/B: mgat4a (100380356), 106564713, 106586781, 106604568, 106604694, 106611774.
* G00005 + GDP-D-mannose <=> G10526 + GDP (R06127, EC 2.4.1.131). Catalysed by alpha-1,2-mannosyltransferase: alg11 (100380802), 106586488.
* G10526 + GDP-D-mannose <=> G00006 + GDP (R06128, EC 2.4.1.131). Catalysed by alpha-1,2-mannosyltransferase: alg11, 106586488.
* GDP-D-mannose + G00004 <=> GDP + G00005 (R06238, EC 2.4.1.257). Catalysed by alpha-1,3/alpha-1,6-mannosyltransferase: alg2, 106606060.
* Dolichyl phosphate D-mannose + G00006 <=> Dolichyl phosphate + G10595 (R06258, EC 2.4.1.258). Catalysed by alpha-1,3-mannosyltransferase: alg3 (106600580).
* Dolichyl phosphate D-mannose + G10596 <=> Dolichyl phosphate + G10597 (R06260, EC 2.4.1.260). Catalysed by alpha-1,6-mannosyltransferase: alg12 (100195409), 106609155.
* Dolichyl phosphate D-mannose + G10597 <=> Dolichyl phosphate + G00007 (R06261, EC 2.4.1.261). Catalysed by alpha-1,2-mannosyltransferase: alg9 (106604066).

Interactions and regulation (reference wiring, genes placed by orthology)
* man1b1a/106579997 [MAN1B]/106585427 [MAN1B] is linked to man1a2 group (man1a2, man1a1, 106570376 [MAN1A_C], 106571376 [MAN1A_C], 106582087 [MAN1A_C], 106582899 [MAN1A_C], 106605146 [MAN1A_C]) (relation type not given).
* man1a2 group is linked to mgat1 group (mgat1, mgat1a, mgat1b, 106570655 [MGAT1]) (relation type not given).
* mgat1 group is linked to man2a1 group (man2a1, man2a2, 106561301 [MAN2], 106568341 [MAN2]) (relation type not given).
* man2a1 group is linked to mgat2 group (mgat2, 106571466 [MGAT2], 106571583 [MGAT2], 106607880 [MGAT2]) (relation type not given).

Other genes on the map
* st3gal3 (106560340): ST3 beta-galactoside alpha-2,3-sialyltransferase 3 [K00781; EC 2.4.3.6]
* 106568968: CMP-N-acetylneuraminate-beta-1,4-galactoside alpha-2,3-sialyltransferase-like [K00781; EC 2.4.3.6]
* 106568969: CMP-N-acetylneuraminate-beta-1,4-galactoside alpha-2,3-sialyltransferase-like [K00781; EC 2.4.3.6]
* 106584184: CMP-N-acetylneuraminate-beta-1,4-galactoside alpha-2,3-sialyltransferase-like [K00781; EC 2.4.3.6]
* 106598945: CMP-N-acetylneuraminate-beta-1,4-galactoside alpha-2,3-sialyltransferase-like [K00781; EC 2.4.3.6]
* b4galnt3b (106561254): beta-1,4-N-acetyl-galactosaminyltransferase 3 [K09656; EC 2.4.1.244]
* b4galnt4a (106560716): beta-1,4-N-acetyl-galactosaminyltransferase 4 [K09657; EC 2.4.1.244]
* hexa (100195429): hexosaminidase A (alpha polypeptide) [K12373; EC 3.2.1.52]
* hexb (100196605): Beta-hexosaminidase beta chain [K12373; EC 3.2.1.52]
* 106568911: beta-hexosaminidase subunit beta-like [K12373; EC 3.2.1.52]
* 106561603: alpha-1,3-mannosyl-glycoprotein 4-beta-N-acetylglucosaminyltransferase C-like [K13748; EC 2.4.1.201, 2.4.1.145]
* 106573111: alpha-1,3-mannosyl-glycoprotein 4-beta-N-acetylglucosaminyltransferase C-like [K13748; EC 2.4.1.201, 2.4.1.145]
* 106573155: alpha-1,3-mannosyl-glycoprotein 4-beta-N-acetylglucosaminyltransferase C-like [K13748; EC 2.4.1.201, 2.4.1.145]

Modules complete in this genome
* N-glycosylation by oligosaccharyltransferase (M00072)
